Proline biosynthesis in Ciceribacter thiooxidans F43B

Genome GCF_014126615.1 (Alphaproteobacteria); 4 of 4 orthologous groups present.

- ProB, Glutamate 5-kinase (COG0263; EC 2.7.2.11): H4I97_RS17880 (WP_182305922.1, 392 aa)
- ProA, Gamma-glutamyl phosphate reductase (COG0014; EC 1.2.1.41): H4I97_RS17875 (WP_182305921.1, 427 aa)
- ProC, Pyrroline-5-carboxylate reductase (COG0345; EC 1.5.1.2): H4I97_RS04655 (WP_182306764.1, 270 aa), H4I97_RS18840 (WP_182308399.1, 260 aa)
- OCDMu, Ornithine cyclodeaminase (COG2423; EC 4.3.1.12): H4I97_RS17130 (WP_182305798.1, 316 aa), H4I97_RS18240 (WP_182308299.1, 329 aa), H4I97_RS20915 (WP_182308926.1, 323 aa)
